Vegetative structure development

Organism: Juglans regia
Source: Plant Reactome R-JRE-9031670; GO: developmental vegetative growth (GO:0080186)

Inferred computationally, by protein orthology, from the curated rice pathway; names of forms and residue numbers follow that pathway's proteins.

Parent pathway: Growth and developmental processes
Sub-pathways:
- Regulation of leaf development
- Root structure development

Genes (sub-pathways included) (103): Jr01_31160, Jr01_31190, Jr02_15940, Jr02_15950, Jr02_15960, Jr03_09170, Jr03_09180, Jr04_15410, Jr04_15420, Jr04_15430, Jr04_15440, Jr04_15450, Jr04_18710, Jr04_18720, Jr05_05860, Jr07_02390, Jr08_14440, Jr08_14450, Jr08_14460, Jr10_05140, Jr10_23740, Jr10_23750, Jr11_06890, Jr11_06900, Jr11_06910, Jr11_06920, Jr12_01290, Jr12_01300, Jr12_01310, Jr12_01320, Jr12_01330, Jr12_07690, Jr12_07700, Jr12_07710, Jr12_11190, Jr12_11200, Jr12_17520, Jr12_17530, Jr12_25020, Jr13_06940, Jr13_06950, Jr13_12840, Jr13_12850, Jr13_12860, Jr13_12870, Jr13_12880, Jr13_12890, Jr14_12420, Jr15_08000, LOC108979803, LOC108979915, LOC108979953, LOC108980034, LOC108981610, LOC108981618, LOC108982764, LOC108983062, LOC108983530, LOC108983957, LOC108984588, LOC108984609, LOC108984736, LOC108985056, LOC108985702, LOC108986919, LOC108987045, LOC108987941, LOC108989278, LOC108989495, LOC108989647, LOC108990678, LOC108990679, LOC108991672, LOC108991799, LOC108991890, LOC108992149, LOC108993507, LOC108993784, LOC108993958, LOC108994140, LOC108995068, LOC108995220, LOC108996029, LOC108996869, LOC108997972, LOC109000451, LOC109003067, LOC109003148, LOC109003798, LOC109004396, LOC109004705, LOC109004997, LOC109005057, LOC109005059, LOC109006468, LOC109007151, LOC109007863, LOC109008885, LOC109008983, LOC109022081, LOC109022187, LOC109022189, LOC118349236